Organism: Roseicitreum antarcticum. Proteins placed by automatic annotation (unreviewed entries).

Member: dTDP-4-dehydrorhamnose 3,5-epimerase (EC 5.1.3.13). Genes: SAMN04488238_11033 (A0A1H3CRT6)
  dTDP-4-dehydro-6-deoxy-alpha-D-glucose = dTDP-4-dehydro-beta-L-rhamnose [RHEA:16969]
Member: dTDP-4-dehydrorhamnose reductase (EC 1.1.1.133). Genes: SAMN04488238_11031 (A0A1H3CRL7)
  dTDP-beta-L-rhamnose + NADP(+) = dTDP-4-dehydro-beta-L-rhamnose + NADPH + H(+) [RHEA:21796]

Pathway: dTDP-L-rhamnose biosynthesis (carbohydrate biosynthesis) in Roseicitreum antarcticum.
